Organism: Telluria mixta ACM 1762, genome GCF_029223865.1 (Betaproteobacteria); 6 of 8 orthologous groups of one pathway present.

- CysN, Sulfate adenylyltransferase large subunit (COG2895; EC 2.7.7.4): P0M04_RS00065 (WP_259452000.1, 446 aa)
- CysH, Phosphoadenylyl sulfate (PAPS) reductase (COG0175; EC 1.8.4.8): P0M04_RS00055 (WP_281042238.1, 239 aa), P0M04_RS00060 (WP_056128354.1, 312 aa)
- CysJ, Sulfite reductase alpha subunit (flavoprotein) (COG0369; EC 1.8.1.2): P0M04_RS17355 (WP_259447827.1, 454 aa)
- CysI, Sulfite reductase beta subunit (hemoprotein) (COG0155; EC 1.8.1.2): P0M04_RS00045 (WP_259452002.1, 562 aa)
- CysE, Serine acetyltransferase (COG1045; EC 2.3.1.30): P0M04_RS11390 (WP_259450593.1, 307 aa), P0M04_RS20265 (WP_259447314.1, 1341 aa), P0M04_RS30815 (WP_259450353.1, 245 aa), P0M04_RS31020 (WP_259450384.1, 202 aa)
- CysK, Cysteine synthase (COG0031; EC 2.5.1.47): P0M04_RS00185 (WP_259451976.1, 464 aa), P0M04_RS00705 (WP_258850391.1, 300 aa), P0M04_RS25780 (WP_259451400.1, 305 aa)
Not found in this genome: MET3 (COG2046), CysC (COG0529)

Pathway or system: Cysteine biosynthesis.
